Cyanoamino acid metabolism - Prevotella multiformis
KEGG pathway pmuf00460
Organism: Prevotella multiformis (Prokaryotes > Bacteria > Bacteroidota > Prevotella)
Projected from a reference pathway through KEGG orthologs, so not all of it need apply to this organism.
Only part of this genome's gene assignments is listed here.
Class: Metabolism > Metabolism of other amino acids

## Reactions
  L-Aspartate => L-Asparagine. ATP + L-Aspartate + Ammonia <=> AMP + Diphosphate + L-Asparagine (R00483, EC 6.3.1.1). Catalysed by aspartate--ammonia ligase: J4864_00795.
  L-Asparagine => L-Aspartate. L-Asparagine + H2O <=> L-Aspartate + Ammonia (R00485, EC 3.5.1.1). Catalysed by L-asparaginase: J4864_04495, J4864_11635.
  Dhurrin => (S)-4-Hydroxymandelonitrile. Dhurrin + H2O <=> (S)-4-Hydroxymandelonitrile + beta-D-Glucose (R10035, EC 3.2.1.21). Catalysed by beta-glucosidase: J4864_09115.
  Glycine <=> L-Serine. 5,10-Methylenetetrahydrofolate + Glycine + H2O <=> Tetrahydrofolate + L-Serine (R00945, EC 2.1.2.1). Catalysed by glycine hydroxymethyltransferase: J4864_02035.
  Prunasin => Mandelonitrile. Prunasin + H2O <=> Mandelonitrile + D-Glucose (R02558, EC 3.2.1.21). Catalysed by beta-glucosidase: J4864_09115.
  Amygdalin => Prunasin. Prunasin + D-Glucose <=> Amygdalin + H2O (R02985, EC 3.2.1.21). Catalysed by beta-glucosidase: J4864_09115.
  Lotaustralin => (2R)-2-Hydroxy-2-methylbutanenitrile. Lotaustralin + H2O <=> (2R)-2-Hydroxy-2-methylbutanenitrile + beta-D-Glucose (R10039, EC 3.2.1.21). Catalysed by beta-glucosidase: J4864_09115.
  Linamarin => Acetone cyanohydrin. Linamarin + H2O <=> Acetone cyanohydrin + beta-D-Glucose (R10040, EC 3.2.1.21). Catalysed by beta-glucosidase: J4864_09115.
